# Lysosome - Alexandromys fortis (reed vole)
KEGG pathway mfot04142
Organism: Alexandromys fortis (reed vole) (Eukaryotes > Animals > Mammals > Rodents)
Derived from the reference map by orthology, which does not show that the pathway is active here.
Class: Cellular Processes > Transport and catabolism

Lysosomes are membrane-delimited organelles in animal cells serving as the cell's main digestive compartment to which all sorts of macromolecules are delivered for degradation. They contain more than 40 hydrolases in an acidic environment (pH of about 5). After synthesis in the ER, lysosomal enzymes are decorated with mannose-6-phosphate residues, which are recognized by mannose-6-phosphate receptors in the trans-Golgi network. They are packaged into clathrin-coated vesicles and are transported to late endosomes. Substances for digestion are acquired by the lysosomes via a series of processes including endocytosis, phagocytosis, and autophagy.

Genes:
  Atp6v0a1 (126510301): V-type proton ATPase 116 kDa subunit a 1 isoform X1 [K02154]
  Atp6v0a2 (126504303): V-type proton ATPase 116 kDa subunit a 2 isoform X1 [K02154]
  Tcirg1 (126498188): V-type proton ATPase 116 kDa subunit a 3 [K02154]
  Atp6v0a4 (126505211): V-type proton ATPase 116 kDa subunit a 4 [K02154]
  Atp6v0d1 (126502654): V-type proton ATPase subunit d 1 [K02146]
  Atp6v0d2 (126516099): V-type proton ATPase subunit d 2 [K02146]
  Atp6v1h (126515563): V-type proton ATPase subunit H isoform X1 [K02144]
  Atp6ap1 (126490265): V-type proton ATPase subunit S1 [K03662]
  Atp6v0c (126497885): V-type proton ATPase 16 kDa proteolipid subunit c [K02155]
  Atp6v0b (126513167): V-type proton ATPase 21 kDa proteolipid subunit c'' [K03661]
  126505967: dmX-like protein 1 isoform X1 [K24155]
  Dmxl2 (126486905): dmX-like protein 2 isoform X1 [K24155]
  Wdr7 (126511078): WD repeat-containing protein 7 [K24738]
  Ncoa7 (126499062): nuclear receptor coactivator 7 isoform X1 [K25442]
  Ctsa (126506882): lysosomal protective protein isoform X1 [K13289; EC 3.4.16.5]
  Ctsb (126507571): cathepsin B isoform X1 [K01363; EC 3.4.22.1]
  Ctsc (126491508): dipeptidyl peptidase 1 isoform X1 [K01275; EC 3.4.14.1]
  Ctsd (126498544): cathepsin D [K01379; EC 3.4.23.5]
  Ctse (126505035): cathepsin E [K01382; EC 3.4.23.34]
  Ctsf (126498751): cathepsin F [K01373; EC 3.4.22.41]
  126492602: cathepsin G-like [K01319; EC 3.4.21.20]
  Ctsh (126510630): pro-cathepsin H [K01366; EC 3.4.22.16]
  126502966: cathepsin J-like [K09599; EC 3.4.22.-]
  Ctsk (126489972): cathepsin K isoform X1 [K01371; EC 3.4.22.38]
  126502700: procathepsin L [K01365; EC 3.4.22.15]
  126502915: cathepsin M-like [K09600; EC 3.4.22.-]
  Ctso (126511546): cathepsin O [K01374; EC 3.4.22.42]
  Ctss (126490028): cathepsin S isoform X1 [K01368; EC 3.4.22.27]
  Ctsw (126498862): cathepsin W [K08569; EC 3.4.22.-]
  Ctsz (126508021): cathepsin Z [K08568; EC 3.4.18.1]
  Napsa (126488093): napsin-A [K08565; EC 3.4.23.-]
  Lgmn (126507217): legumain [K01369; EC 3.4.22.34]
  Tpp1 (126494111): tripeptidyl-peptidase 1 [K01279; EC 3.4.14.9]
  Gla (126493556): alpha-galactosidase A [K01189; EC 3.2.1.22]
  126503230: LOW QUALITY PROTEIN: alpha-galactosidase A-like [K01189; EC 3.2.1.22]
  Glb1 (126499841): beta-galactosidase [K12309; EC 3.2.1.23]
  Gaa (126500433): lysosomal alpha-glucosidase isoform X1 [K12316; EC 3.2.1.20]
  Gba1 (126516159): lysosomal acid glucosylceramidase [K01201; EC 3.2.1.45]
  Idua (126509631): alpha-L-iduronidase isoform X1 [K01217; EC 3.2.1.76]
  Naga (126515716): alpha-N-acetylgalactosaminidase [K01204; EC 3.2.1.49]
  Naglu (126510396): alpha-N-acetylglucosaminidase [K01205; EC 3.2.1.50]
  Galc (126507178): galactocerebrosidase isoform X1 [K01202; EC 3.2.1.46]
  Gusb (126504201): beta-glucuronidase isoform X1 [K01195; EC 3.2.1.31]
  126512194: LOW QUALITY PROTEIN: tissue alpha-L-fucosidase-like [K01206; EC 3.2.1.51]
  Fuca1 (126507792): tissue alpha-L-fucosidase [K01206; EC 3.2.1.51]
  Fuca2 (126488632): plasma alpha-L-fucosidase [K01206; EC 3.2.1.51]
  Hexa (126507439): beta-hexosaminidase subunit alpha isoform X1 [K12373; EC 3.2.1.52]
  Hexb (126508505): beta-hexosaminidase subunit beta [K12373; EC 3.2.1.52]
  Manba (126509568): beta-mannosidase isoform X1 [K01192; EC 3.2.1.25]
  Man2b1 (126487747): lysosomal alpha-mannosidase isoform X1 [K12311; EC 3.2.1.24]
  Neu1 (126495385): sialidase-1 [K01186; EC 3.2.1.18]
  Hyal2 (126499790): hyaluronidase-2 [K01197; EC 3.2.1.35]
  Hyal1 (126499851): hyaluronidase-1 [K01197; EC 3.2.1.35]
  Hyal3 (126499853): hyaluronidase-3 [K01197; EC 3.2.1.35]
  126503930: hyaluronidase-5-like [K01197; EC 3.2.1.35]
  126503932: hyaluronidase-4-like [K01197; EC 3.2.1.35]
  126503950: hyaluronidase PH-20-like [K01197; EC 3.2.1.35]
  126503951: hyaluronidase PH-20-like [K01197; EC 3.2.1.35]
  126503952: hyaluronidase-like [K01197; EC 3.2.1.35]
  Arsa (126493324): arylsulfatase A isoform X1 [K01134; EC 3.1.6.8]
  Arsb (126508549): arylsulfatase B [K01135; EC 3.1.6.12]
  Arsg (126514939): arylsulfatase G isoform X1 [K12381; EC 3.1.6.-]
  Galns (126515499): N-acetylgalactosamine-6-sulfatase isoform X1 [K01132; EC 3.1.6.4]
  Gns (126515652): N-acetylglucosamine-6-sulfatase [K01137; EC 3.1.6.14]
  Ids (126492688): iduronate 2-sulfatase isoform X1 [K01136; EC 3.1.6.13]
  Sgsh (126500377): N-sulphoglucosamine sulphohydrolase [K01565; EC 3.10.1.1]
  Lipa (126511215): lysosomal acid lipase/cholesteryl ester hydrolase [K01052; EC 3.1.1.13]
  Pla2g15 (126502742): phospholipase A2 group XV isoform X1 [K06129; EC 3.1.1.5]
  Dnase2b (126512378): deoxyribonuclease-2-beta isoform X1 [K01158; EC 3.1.22.1]
  Dnase2 (126487789): deoxyribonuclease-2-alpha [K01158; EC 3.1.22.1]
  Acp2 (126489767): lysosomal acid phosphatase [K14410; EC 3.1.3.2]
  Acp5 (126490565): LOW QUALITY PROTEIN: tartrate-resistant acid phosphatase type 5 [K14379; EC 3.1.3.2]
  Smpd1 (126494100): sphingomyelin phosphodiesterase [K12350; EC 3.1.4.12]
  Asah1 (126504764): acid ceramidase isoform X1 [K12348; EC 3.5.1.23]
  Aga (126504797): N(4)-(beta-N-acetylglucosaminyl)-L-asparaginase isoform X1 [K01444; EC 3.5.1.26]
  Psap (126498974): prosaposin isoform X1 [K12382]
  Psapl1 (126500925): proactivator polypeptide-like 1 [K12382]
  Gm2a (126510956): ganglioside GM2 activator [K12383]
  Ppt1 (126513172): palmitoyl-protein thioesterase 1 [K01074; EC 3.1.2.22]
  Ppt2 (126495186): lysosomal thioesterase PPT2 [K01074; EC 3.1.2.22]
  Lamp1 (126498638): lysosome-associated membrane glycoprotein 1 [K06528]
  Lamp2 (126494668): lysosome-associated membrane glycoprotein 2 isoform X1 [K06528]
  Lamp3 (126494569): lysosome-associated membrane glycoprotein 3 [K06562]
  Cd68 (126513930): LOW QUALITY PROTEIN: macrosialin [K06501]
  Cd63 (126492063): CD63 antigen [K06497]
  Scarb2 (126506378): lysosome membrane protein 2 [K12384]
  Npc1 (126512792): NPC intracellular cholesterol transporter 1 isoform X1 [K12385]
  Npc2 (126515138): NPC intracellular cholesterol transporter 2 [K13443]
  Ctns (126514108): cystinosin isoform X1 [K12386]
  Slc17a5 (126491076): sialin isoform X1 [K12301]
  Slc11a1 (126492947): natural resistance-associated macrophage protein 1 isoform X1 [K12347]
  Slc11a2 (126488777): natural resistance-associated macrophage protein 2 isoform X1 [K21398]
  Laptm5 (126507245): lysosomal-associated transmembrane protein 5 [K12387]
  Laptm4b (126513926): lysosomal-associated transmembrane protein 4B [K12387]
  Laptm4a (126501301): lysosomal-associated transmembrane protein 4A [K12387]
  Abca2 (126509302): ATP-binding cassette sub-family A member 2 isoform X1 [K05642]
  Abcb9 (126504329): ABC-type oligopeptide transporter ABCB9 [K05656]
  Cd164 (126487601): sialomucin core protein 24 isoform X1 [K06546]
  Entpd4 (126488394): ectonucleoside triphosphate diphosphohydrolase 4 isoform X1 [K12305; EC 3.6.1.6]
  Sort1 (126487893): sortilin isoform X1 [K12388]
  Cln3 (126488243): battenin isoform X1 [K12389]
  Cln5 (126503157): ceroid-lipofuscinosis neuronal protein 5 isoform X1 [K12390]
  Mfsd8 (126499194): major facilitator superfamily domain-containing protein 8 [K12307]
  Hgsnat (126504436): heparan-alpha-glucosaminide N-acetyltransferase isoform X1 [K10532; EC 2.3.1.78]
  Sumf1 (126506092): formylglycine-generating enzyme [K13444; EC 1.8.3.7]
  Gnptab (126503848): N-acetylglucosamine-1-phosphotransferase subunits alpha/beta [K08239; EC 2.7.8.17]
  Gnptg (126487726): N-acetylglucosamine-1-phosphotransferase subunit gamma isoform X1 [K10087]
  Nagpa (126498201): N-acetylglucosamine-1-phosphodiester alpha-N-acetylglucosaminidase [K01125; EC 3.1.4.45]
  Igf2r (126497712): cation-independent mannose-6-phosphate receptor [K06564]
  M6pr (126514838): cation-dependent mannose-6-phosphate receptor [K10089]
  Clta (126509928): clathrin light chain A [K04644]
  Cltb (126502634): clathrin light chain B isoform X1 [K04645]
  Cltc (126486973): clathrin heavy chain 1 isoform X1 [K04646]
  Ap1g1 (126502485): AP-1 complex subunit gamma-1 [K12391]
  Ap1g2 (126490880): AP-1 complex subunit gamma-like 2 isoform X1 [K12391]
  Ap1b1 (126500793): AP-1 complex subunit beta-1 [K12392]
  Ap1m1 (126492211): AP-1 complex subunit mu-1 [K12393]
  Ap1m2 (126490554): AP-1 complex subunit mu-2 isoform X1 [K12393]
  Ap1s1 (126491917): AP-1 complex subunit sigma-1A isoform X1 [K12394]
  Ap1s2 (126512706): AP-1 complex subunit sigma-2 isoform X1 [K12394]
  Ap1s3 (126512967): AP-1 complex subunit sigma-3 [K12395]
  Ap3d1 (126489211): AP-3 complex subunit delta-1 isoform X1 [K12396]
  Ap3b1 (126508554): AP-3 complex subunit beta-1 [K12397]
  Ap3b2 (126508718): AP-3 complex subunit beta-2 [K12397]
  Ap3m2 (126504502): AP-3 complex subunit mu-2 [K12398]
  Ap3m1 (126491406): AP-3 complex subunit mu-1 [K12398]
  Ap3s1 (126506019): AP-3 complex subunit sigma-1 [K12399]
  Ap3s2 (126508619): AP-3 complex subunit sigma-2 isoform X1 [K12399]
  Ap4e1 (126494326): AP-4 complex subunit epsilon-1 [K12400]
  Ap4b1 (126510786): AP-4 complex subunit beta-1 [K12401]
  Ap4m1 (126492993): AP-4 complex subunit mu-1 [K12402]
  Gga3 (126500399): ADP-ribosylation factor-binding protein GGA3 isoform X1 [K12404]
  Gga2 (126502384): ADP-ribosylation factor-binding protein GGA2 [K12404]
  Gga1 (126515803): ADP-ribosylation factor-binding protein GGA1 [K12404]
  Mcoln1 (126491600): mucolipin 1 [K04992]
  Litaf (126491597): lipopolysaccharide-induced tumor necrosis factor-alpha factor [K19363]

Compounds on the reference map, across all species:
ATP; ADP; D-Mannose; D-Mannose 6-phosphate

Related pathways:
  Other glycan degradation; Glycosaminoglycan degradation; SNARE interactions in vesicular transport; Autophagy - animal; Endocytosis
